Protein translocation > chloroplast > thylakoid membrane SRP insertion system > SRP receptor protein (cpFtsY)
Capsicum annuum, MapMan bin assignment (PLAZA 5.0)

Identifier: 23.1.7.4
Parent bin: Protein translocation > chloroplast > thylakoid membrane SRP insertion system

Genes assigned to this bin (1):
- CAN.G170.14
